# APOC1
Organism: Homo sapiens
Evidence: text mining, prediction, high-throughput screens or automatic expansion of pathway diagrams; not curated as such by hand
Identifier: P02654
Protein name: Apolipoprotein C-I

Text-mined or predicted regulation:
1. Transcription factors without a cited paper, each regulates transcription of APOC1: CEBPA [ARACNe-GTEx, PAZAR, DoRothEA confidence D]; CTCF, CTCFL, E2F6, EGR1, EP300, GTF2B, HDAC2, HEY1, IRF1, MAX, NFYA, NFYB, RAD21, SMC3, TAL1, USF1, USF2, YY1 [ENCODE-distal]; E2F1, E2F4, FOXA1, HNF4A, ZNF263 [PAZAR, DoRothEA confidence D]; FOS [ENCODE-distal, PAZAR, DoRothEA confidence D]; RFX5 [ENCODE-proximal, ReMap, DoRothEA confidence D]; RXRA [ENCODE-proximal]